Biotin biosynthesis in Halopseudomonas litoralis

Class: Cofactor biosynthesis. Proteins placed by automatic annotation (unreviewed entries).

Sub-pathway: 7,8-diaminononanoate from 8-amino-7-oxononanoate (SAM route)
Step 1 of 1: adenosylmethionine--8-amino-7-oxononanoate transaminase (EC 2.6.1.62). Genes: bioA (SAMN05216198_3831, A0A1H1Y341)
  (8S)-8-amino-7-oxononanoate + S-adenosyl-L-methionine = S-adenosyl-4-methylsulfanyl-2-oxobutanoate + (7R,8S)-7,8-diammoniononanoate [RHEA:16861]

Sub-pathway: biotin from 7,8-diaminononanoate
Step 1 of 2: dethiobiotin synthase (EC 6.3.3.3). Genes: bioD (SAMN05216198_0277, A0A1H1LIX9)
  (7R,8S)-7,8-diammoniononanoate + CO2 + ATP = (4R,5S)-dethiobiotin + ADP + phosphate + 3 H(+) [RHEA:15805]
Step 2 of 2: biotin synthase (EC 2.8.1.6). Genes: bioB (SAMN05216198_0273, A0A1H1LJ61)
  (4R,5S)-dethiobiotin + (sulfur carrier)-SH + 2 reduced [2Fe-2S]-[ferredoxin] + 2 S-adenosyl-L-methionine = (sulfur carrier)-H + biotin + 2 5'-deoxyadenosine + 2 L-methionine + 2 oxidized [2Fe-2S]-[ferredoxin] [RHEA:22060]

Not placed at a step:
Member: malonyl-[acyl-carrier protein] O-methyltransferase (EC 2.1.1.197). Genes: bioC (SAMN05216198_0276, A0A1H1LIV8)
  malonyl-[ACP] + S-adenosyl-L-methionine = malonyl-[ACP] methyl ester + S-adenosyl-L-homocysteine [RHEA:17105]
Member: 8-amino-7-oxononanoate synthase (EC 2.3.1.47). Genes: bioF (SAMN05216198_0274, A0A1H1LIZ9)
  6-carboxyhexanoyl-[ACP] + L-alanine + H(+) = (8S)-8-amino-7-oxononanoate + holo-[ACP] + CO2 [RHEA:42288]
